L-histidine biosynthesis in Zhengella mangrovi

Class: Amino-acid biosynthesis. Proteins placed by automatic annotation (unreviewed entries).

Sub-pathway: L-histidine from 5-phospho-alpha-D-ribose 1-diphosphate
Step 1 of 9: ATP phosphoribosyltransferase (EC 2.4.2.17). Genes: hisG (CSC94_14935, A0A2G1QL16)
  1-(5-phospho-beta-D-ribosyl)-ATP + diphosphate = 5-phospho-alpha-D-ribose 1-diphosphate + ATP [RHEA:18473]
Step 2 of 9: phosphoribosyl-ATP diphosphatase (EC 3.6.1.31). Genes: hisE (CSC94_01110, A0A2G1QT23)
  1-(5-phospho-beta-D-ribosyl)-ATP + H2O = 1-(5-phospho-beta-D-ribosyl)-5'-AMP + diphosphate + H(+) [RHEA:22828]
Step 3 of 9: phosphoribosyl-AMP cyclohydrolase (EC 3.5.4.19); phosphoribosyl-ATP diphosphatase (EC 3.6.1.31). Genes: hisI (CSC94_04490, A0A2G1QR18)
  1-(5-phospho-beta-D-ribosyl)-5'-AMP + H2O = 1-(5-phospho-beta-D-ribosyl)-5-[(5-phospho-beta-D-ribosylamino)methylideneamino]imidazole-4-carboxamide [RHEA:20049]
  1-(5-phospho-beta-D-ribosyl)-ATP + H2O = 1-(5-phospho-beta-D-ribosyl)-5'-AMP + diphosphate + H(+) [RHEA:22828]
Step 4 of 9: 1-(5-phosphoribosyl)-5-[(5-phosphoribosylamino)methylideneamino]imidazole-4-carboxamide isomerase (EC 5.3.1.16). Genes: hisA (CSC94_01100, A0A2G1QUJ6)
  1-(5-phospho-beta-D-ribosyl)-5-[(5-phospho-beta-D-ribosylamino)methylideneamino]imidazole-4-carboxamide = 5-[(5-phospho-1-deoxy-D-ribulos-1-ylimino)methylamino]-1-(5-phospho-beta-D-ribosyl)imidazole-4-carboxamide [RHEA:15469]
Step 5 of 9: imidazole glycerol-phosphate synthase (EC 4.3.2.10). Genes: hisF (CSC94_01105, A0A2G1QUH4)
  5-[(5-phospho-1-deoxy-D-ribulos-1-ylimino)methylamino]-1-(5-phospho-beta-D-ribosyl)imidazole-4-carboxamide + L-glutamine = D-erythro-1-(imidazol-4-yl)glycerol 3-phosphate + 5-amino-1-(5-phospho-beta-D-ribosyl)imidazole-4-carboxamide + L-glutamate + H(+) [RHEA:24793]
Step 5 of 9: imidazole glycerol-phosphate synthase (EC 4.3.2.10); glutaminase (EC 3.5.1.2). Genes: hisH (CSC94_01095, A0A2G1QT39)
  5-[(5-phospho-1-deoxy-D-ribulos-1-ylimino)methylamino]-1-(5-phospho-beta-D-ribosyl)imidazole-4-carboxamide + L-glutamine = D-erythro-1-(imidazol-4-yl)glycerol 3-phosphate + 5-amino-1-(5-phospho-beta-D-ribosyl)imidazole-4-carboxamide + L-glutamate + H(+) [RHEA:24793]
  L-glutamine + H2O = L-glutamate + NH4(+) [RHEA:15889]
Step 6 of 9: imidazoleglycerol-phosphate dehydratase (EC 4.2.1.19). Genes: hisB (CSC94_01085, A0A2G1QTT7)
  D-erythro-1-(imidazol-4-yl)glycerol 3-phosphate = 3-(imidazol-4-yl)-2-oxopropyl phosphate + H2O [RHEA:11040]
Step 7 of 9: histidinol-phosphate transaminase (EC 2.6.1.9). Genes: hisC (CSC94_18240, A0A2G1QJ73)
  L-histidinol phosphate + 2-oxoglutarate = 3-(imidazol-4-yl)-2-oxopropyl phosphate + L-glutamate [RHEA:23744]
Step 8 of 9: histidinol-phosphatase (EC 3.1.3.15). Genes: hisN (CSC94_09250, A0A2G1QNX8)
  L-histidinol phosphate + H2O = L-histidinol + phosphate [RHEA:14465]
Step 9 of 9: histidinol dehydrogenase (EC 1.1.1.23). Genes: hisD (CSC94_19035, A0A2G1QIU8)
  L-histidinol + 2 NAD(+) + H2O = L-histidine + 2 NADH + 3 H(+) [RHEA:20641]

Not placed at a step:
Other members. Genes: hisZ (CSC94_14940, A0A2G1QLY5)
